# Monobactam biosynthesis - Wolbachia pipientis
KEGG pathway wpp00261
Organism: Wolbachia pipientis (Prokaryotes > Bacteria > Alphaproteobacteria > Wolbachia)
The steps and any description are KEGG's general ones. This genome's genes are matched to them by orthology.
Class: Metabolism > Biosynthesis of other secondary metabolites

Monobactams are beta-lactam antibiotics containing a monocyclic beta-lactam nucleus, which is structurally different from penicillin and cephalosporin core structures with another fused ring. This diagram shows biosynthesis of nocardicin A, a naturally occurring monobactam, via the pentapeptide formed by condensation of L-4-hydroxyphenylglycine (L-pHPG), L-arginine and L-serine. Other naturally occurring monobactams are also shown but the biosynthetic pathway is not yet fully characterized. Sulfazecin and other 3-aminomonobactamic acid derivatives are derived from serine or threonine, and tabtoxinine-beta-lactam is a phytotoxin. Aztreonam, a synthetic monobactam originally isolated as SQ 26,180 from Chromobacterium violaceum, is the first clinically used monobactam.

Reactions
L-Aspartate => 4-Phospho-L-aspartate. ATP + L-Aspartate <=> ADP + 4-Phospho-L-aspartate (R00480, EC 2.7.2.4). Catalysed by aspartate kinase: DEJ70_02370.
Pyruvate + L-Aspartate 4-semialdehyde => (2S,4S)-4-Hydroxy-2,3,4,5-tetrahydrodipicolinate. L-Aspartate 4-semialdehyde + Pyruvate <=> (2S,4S)-4-Hydroxy-2,3,4,5-tetrahydrodipicolinate + H2O (R10147, EC 4.3.3.7). Catalysed by 4-hydroxy-tetrahydrodipicolinate synthase: DEJ70_00205.
(2S,4S)-4-Hydroxy-2,3,4,5-tetrahydrodipicolinate => 2,3,4,5-Tetrahydrodipicolinate. 2,3,4,5-Tetrahydrodipicolinate + NAD+ + H2O <=> (2S,4S)-4-Hydroxy-2,3,4,5-tetrahydrodipicolinate + NADH + H+ (R04198, EC 1.17.1.8). Catalysed by 4-hydroxy-tetrahydrodipicolinate reductase: DEJ70_03865.
(2S,4S)-4-Hydroxy-2,3,4,5-tetrahydrodipicolinate => 2,3,4,5-Tetrahydrodipicolinate. 2,3,4,5-Tetrahydrodipicolinate + NADP+ + H2O <=> (2S,4S)-4-Hydroxy-2,3,4,5-tetrahydrodipicolinate + NADPH + H+ (R04199, EC 1.17.1.8). Catalysed by 4-hydroxy-tetrahydrodipicolinate reductase: DEJ70_03865.

Other genes on the map
DEJ70_01190: aspartate-semialdehyde dehydrogenase [K00133; EC 1.2.1.11]
